1-deoxy-D-xylulose 5-phosphate biosynthesis in Thioclava dalianensis

Class: Metabolic intermediate biosynthesis. Proteins placed by automatic annotation (unreviewed entries).

Sub-pathway: 1-deoxy-D-xylulose 5-phosphate from D-glyceraldehyde 3-phosphate and pyruvate
Step 1 of 1: 1-deoxy-D-xylulose-5-phosphate synthase (EC 2.2.1.7). Genes: dxs (DL1_02660, A0A074TLA5)
  D-glyceraldehyde 3-phosphate + pyruvate + H(+) = 1-deoxy-D-xylulose 5-phosphate + CO2 [RHEA:12605]
